Organism: Mus musculus (translated from human by orthology)
Evidence: text mining, prediction, high-throughput screens or automatic expansion of pathway diagrams; not curated as such by hand

Text-mined or predicted regulation:
- Transcription factors without a cited paper, each regulates transcription of [this gene product]: E2f4, Egr1 [PAZAR, DoRothEA confidence D]

Target: Cdpf1
Identifier: Q8R3A2
Protein name: Cysteine-rich DPF motif domain-containing protein 1